L-tryptophan biosynthesis in Mogibacterium diversum

Class: Amino-acid biosynthesis. Proteins placed by automatic annotation (unreviewed entries).

Sub-pathway: L-tryptophan from chorismate
Step 5 of 5: tryptophan synthase (EC 4.2.1.20). Genes: trpB (C5Q96_02120, A0A2S0L6M3)
  (1S,2R)-1-C-(indol-3-yl)glycerol 3-phosphate + L-serine = D-glyceraldehyde 3-phosphate + L-tryptophan + H2O [RHEA:10532]
